CTP biosynthesis via de novo pathway in Pelagibacterium halotolerans B2

Class: Pyrimidine metabolism. Proteins placed by automatic annotation (unreviewed entries).

Sub-pathway: UDP from UMP (UMPK route)
Step 1 of 1: UMP kinase (EC 2.7.4.22). Genes: pyrH (KKY_1338, G4R882)
  UMP + ATP = UDP + ADP [RHEA:24400]

Sub-pathway: CTP from UDP
Step 2 of 2: CTP synthase (glutamine hydrolyzing) (EC 6.3.4.2). Genes: pyrG (KKY_1378, G4R8Y3)
  UTP + L-glutamine + ATP + H2O = CTP + L-glutamate + ADP + phosphate + 2 H(+) [RHEA:26426]
  L-glutamine + H2O = L-glutamate + NH4(+) [RHEA:15889]
  UTP + NH4(+) + ATP = CTP + ADP + phosphate + 2 H(+) [RHEA:16597]
